A KEGG organism pathway
Organism: Brochothrix thermosphacta (Prokaryotes > Bacteria > Bacilli > Brochothrix)
The steps and any description are KEGG's general ones. This genome's genes are matched to them by orthology.

## Reaction sequence 1
(1) Phosphatidate => CDP-diacylglycerol. CTP + Phosphatidate <=> Diphosphate + CDP-diacylglycerol (R01799, EC 2.7.7.41). Catalysed by phosphatidate cytidylyltransferase: CNY62_12630.
(2) CDP-diacylglycerol => Phosphatidylserine. CDP-diacylglycerol + L-Serine <=> CMP + Phosphatidylserine (R01800, EC 2.7.8.8). Catalysed by CDP-diacylglycerol---serine O-phosphatidyltransferase: pssA (CNY62_03715).
(3) Phosphatidylserine => Phosphatidylethanolamine. Phosphatidylserine <=> Phosphatidylethanolamine + CO2 (R02055, EC 4.1.1.65). Catalysed by phosphatidylserine decarboxylase: psd (CNY62_03705).

## Further reactions
  sn-Glycero-3-phosphocholine => sn-Glycerol 3-phosphate + Choline. sn-Glycero-3-phosphocholine + H2O <=> Choline + sn-Glycerol 3-phosphate (R01030, EC 3.1.4.46). Catalysed by glycerophosphoryl diester phosphodiesterase: CNY62_12165, CNY62_07240, CNY62_10910.
  sn-Glycerol 3-phosphate <=> Glycerone phosphate. sn-Glycerol 3-phosphate + NAD+ <=> Glycerone phosphate + NADH + H+ (R00842, EC 1.1.1.94). Catalysed by glycerol-3-phosphate dehydrogenase (NAD(P)+): CNY62_09810.
  1-Acyl-sn-glycerol 3-phosphate => Phosphatidate. Phosphatidate + CoA <=> 1-Acyl-sn-glycerol 3-phosphate + Acyl-CoA (R02241, EC 2.3.1.51). Catalysed by 1-acyl-sn-glycerol-3-phosphate acyltransferase: CNY62_12695.
  sn-Glycerol 3-phosphate <=> Glycerone phosphate. sn-Glycerol 3-phosphate + NADP+ <=> Glycerone phosphate + NADPH + H+ (R00844, EC 1.1.1.94). Catalysed by glycerol-3-phosphate dehydrogenase (NAD(P)+): CNY62_09810.
  sn-Glycerol 3-phosphate <=> Glycerone phosphate. sn-Glycerol 3-phosphate + FAD <=> Glycerone phosphate + FADH2 (R00848, EC 1.1.5.3). Catalysed by glycerol-3-phosphate dehydrogenase: CNY62_07260.
  sn-Glycerol 3-phosphate => CDP-glycerol. CTP + sn-Glycerol 3-phosphate <=> Diphosphate + CDP-glycerol (R00856, EC 2.7.7.39). Catalysed by glycerol-3-phosphate cytidylyltransferase: tagD (CNY62_04725).
  sn-Glycerol 3-phosphate => 1-Acyl-sn-glycerol 3-phosphate. Acyl phosphate + sn-Glycerol 3-phosphate <=> 1-Acyl-sn-glycerol 3-phosphate + Orthophosphate (R12241, EC 2.3.1.275). Catalysed by acyl phosphate:glycerol-3-phosphate acyltransferase: CNY62_12150.
  Ethanolamine <=> Acetaldehyde. Ethanolamine <=> Acetaldehyde + Ammonia (R00749, EC 4.3.1.7). Catalysed by ethanolamine ammonia-lyase large subunit: CNY62_00205; ethanolamine ammonia-lyase small subunit: CNY62_00200; ethanolamine utilization protein EutA: CNY62_00210.
  sn-Glycero-3-phosphoethanolamine => Ethanolamine + sn-Glycerol 3-phosphate. sn-Glycero-3-phosphoethanolamine + H2O <=> Ethanolamine + sn-Glycerol 3-phosphate (R01470, EC 3.1.4.46). Catalysed by glycerophosphoryl diester phosphodiesterase: CNY62_12165, CNY62_07240, CNY62_10910.
  CDP-diacylglycerol => Phosphatidylglycerophosphate. CDP-diacylglycerol + sn-Glycerol 3-phosphate <=> CMP + Phosphatidylglycerophosphate (R01801, EC 2.7.8.5). Catalysed by CDP-diacylglycerol---glycerol-3-phosphate 3-phosphatidyltransferase: pgsA (CNY62_00020).
  Phosphatidylglycerol => Cardiolipin. 2 Phosphatidylglycerol <=> Cardiolipin + Glycerol (R07390, EC 2.7.8.-). Catalysed by cardiolipin synthase A/B: cls (CNY62_07090).

This pathway is Glycerophospholipid metabolism - Brochothrix thermosphacta.
KEGG pathway bths00564
Class: Metabolism > Lipid metabolism

## Modules complete in this genome
  Phosphatidylethanolamine (PE) biosynthesis, PA => PS => PE (M00093)
